A KEGG organism pathway
Organism: Curtobacterium flaccumfaciens pv. flaccumfaciens P990 (Prokaryotes > Bacteria > Actinomycetota > Curtobacterium)
Genes are placed on KEGG's reference pathway by orthology. The organism may not use every step.

[Reactions]
  UDP-glucose => UDP-glucuronate. UDP-glucose + H2O + 2 NAD+ <=> UDP-glucuronate + 2 NADH + 2 H+ (R00286, EC 1.1.1.22). Catalysed by UDPglucose 6-dehydrogenase: GBG65_00530, GBG65_16535.
  L-Gulonate <=> L-Gulono-1,4-lactone. L-Gulono-1,4-lactone + H2O <=> L-Gulonate (R02933, EC 3.1.1.17). Catalysed by gluconolactonase: GBG65_08350.
  Ascorbate => L-Ascorbate 6-phosphate. Protein N(pi)-phospho-L-histidine + Ascorbate <=> Protein histidine + L-Ascorbate 6-phosphate (R07671, EC 2.7.1.194). Catalysed by ascorbate PTS system EIIB component: GBG65_00605.
  L-Ribulose 5-phosphate <=> D-Xylulose 5-phosphate (R05850, EC 5.1.3.4). Catalysed by L-ribulose-5-phosphate 4-epimerase: GBG65_19405.

The pathway described above: Ascorbate and aldarate metabolism - Curtobacterium flaccumfaciens pv. flaccumfaciens P990
KEGG pathway cqf00053
Class: Metabolism > Carbohydrate metabolism
